Organism: Zea mays
Source: MapMan bin assignment (PLAZA 5.0)

Genes assigned to this bin (1):
- LOC100277516 (plastid transcriptionally active 18)

MapMan bin: RNA biosynthesis > organelle machinery > RNA polymerase activities > plastid-encoded RNA polymerase (PEP) complex > regulatory co-factor components > component TAC18
Identifier: 15.6.1.2.3.8
Parent bin: RNA biosynthesis > organelle machinery > RNA polymerase activities > plastid-encoded RNA polymerase (PEP) complex > regulatory co-factor components
